A KEGG organism pathway
Organism: Paramormyrops kingsleyae (Eukaryotes > Animals > Fishes > other Teleostei)
Projected from a reference pathway through KEGG orthologs, so not all of it need apply to this organism.

## Reaction sequence 1
1) L-Glutamate => 4-Aminobutanoate. L-Glutamate <=> 4-Aminobutanoate + CO2 (R00261, EC 4.1.1.15). Catalysed by glutamate decarboxylase: gad3 (111846190), gad1 (111840831), gad2 (111850156), 111852305.
2) 4-Aminobutanoate <=> Succinate semialdehyde. 4-Aminobutanoate + 2-Oxoglutarate <=> Succinate semialdehyde + L-Glutamate (R01648, EC 2.6.1.19). Catalysed by 4-aminobutyrate aminotransferase / (S)-3-amino-2-methylpropionate transaminase: 111839907, abat (111849106).
3) Succinate semialdehyde => Succinate. Succinate semialdehyde + NAD+ + H2O <=> Succinate + NADH + H+ (R00713, EC 1.2.1.24). Catalysed by succinate-semialdehyde dehydrogenase: aldh5a1 (111835814).

## Further reactions
L-Glutamate <=> Ammonia + 2-Oxoglutarate. L-Glutamate + NAD+ + H2O <=> 2-Oxoglutarate + Ammonia + NADH + H+ (R00243, EC 1.4.1.3). Catalysed by glutamate dehydrogenase (NAD(P)+): glud1a (111839464), 111848510.
L-Glutamate <=> Ammonia + 2-Oxoglutarate. L-Glutamate + NADP+ + H2O <=> 2-Oxoglutarate + Ammonia + NADPH + H+ (R00248, EC 1.4.1.3). Catalysed by glutamate dehydrogenase (NAD(P)+): glud1a, 111848510.
L-Glutamate => L-Glutamine. ATP + L-Glutamate + Ammonia <=> ADP + Orthophosphate + L-Glutamine (R00253, EC 6.3.1.2). Catalysed by glutamine synthetase: glulb (111846488), 111853996.
L-Glutamine => Ammonia + L-Glutamate. L-Glutamine + H2O <=> L-Glutamate + Ammonia (R00256, EC 3.5.1.2, 6.3.5.5). Catalysed by glutaminase: 111842950, glsl (111844930), gls2b (111835296), 111845416; carbamoyl-phosphate synthase / aspartate carbamoyltransferase / dihydroorotase: cad (111854017).
L-Glutamine => Carbamoyl phosphate. 2 ATP + L-Glutamine + HCO3- + H2O <=> 2 ADP + Orthophosphate + L-Glutamate + Carbamoyl phosphate (R00575, EC 6.3.5.5). Catalysed by carbamoyl-phosphate synthase / aspartate carbamoyltransferase / dihydroorotase: cad.
2-Oxoglutaramate => 2-Oxoglutarate. 2-Oxoglutaramate + H2O <=> 2-Oxoglutarate + Ammonia (R00269, EC 3.5.1.3). Catalysed by omega-amidase: nit2 (111838245).
L-Glutamine => D-Glucosamine 6-phosphate. L-Glutamine + D-Fructose 6-phosphate <=> L-Glutamate + D-Glucosamine 6-phosphate (R00768, EC 2.6.1.16). Catalysed by glutamine---fructose-6-phosphate transaminase (isomerizing): gfpt1 (111838820), gfpt2 (111855475).
L-Glutamine => 5-Phosphoribosylamine. 5-Phosphoribosylamine + Diphosphate + L-Glutamate <=> L-Glutamine + 5-Phospho-alpha-D-ribose 1-diphosphate + H2O (R01072, EC 2.4.2.14). Catalysed by amidophosphoribosyltransferase: ppat (111834759).
(S)-1-Pyrroline-5-carboxylate <=> L-Glutamate. (S)-1-Pyrroline-5-carboxylate + NAD+ + 2 H2O <=> L-Glutamate + NADH + H+ (R00707, EC 1.2.1.88). Catalysed by 1-pyrroline-5-carboxylate dehydrogenase: aldh4a1 (111857106).
(S)-1-Pyrroline-5-carboxylate <=> L-Glutamate. (S)-1-Pyrroline-5-carboxylate + NADP+ + 2 H2O <=> L-Glutamate + NADPH + H+ (R00708, EC 1.2.1.88). Catalysed by 1-pyrroline-5-carboxylate dehydrogenase: aldh4a1.
Citrate => beta-Citryl-L-glutamate. ATP + Citrate + L-Glutamate <=> ADP + Orthophosphate + beta-Citryl-L-glutamate (R10677, EC 6.3.1.17). Catalysed by beta-citrylglutamate/N-acetylaspartylglutamate synthase: rimkla (111859075), 111856970.
L-Alanine <=> Pyruvate. L-Alanine + 2-Oxoglutarate <=> Pyruvate + L-Glutamate (R00258, EC 2.6.1.2). Catalysed by alanine transaminase: gpt (111835609), gpt2 (111846427), 111850019, 111850175, 111854334.
L-Alanine => Pyruvate. L-Alanine + Glyoxylate <=> Pyruvate + Glycine (R00369, EC 2.6.1.44). Catalysed by alanine-glyoxylate transaminase / (R)-3-amino-2-methylpropionate-pyruvate transaminase: agxt2 (111852579); alanine-glyoxylate transaminase / serine-glyoxylate transaminase / serine-pyruvate transaminase: 111842953, agxtb (111849424).
2-Oxosuccinamate => Oxaloacetate. 2-Oxosuccinamate + H2O <=> Oxaloacetate + Ammonia (R00348, EC 3.5.1.3). Catalysed by omega-amidase: nit2.
L-Aspartate <=> Oxaloacetate. L-Aspartate + 2-Oxoglutarate <=> Oxaloacetate + L-Glutamate (R00355, EC 2.6.1.1). Catalysed by aspartate aminotransferase, cytoplasmic: got1l1 (111838409), got1 (111848455); aspartate aminotransferase, mitochondrial: 111851950, 111847714.
L-Aspartate => Oxaloacetate. L-Aspartate + H2O + Oxygen <=> Oxaloacetate + Ammonia + Hydrogen peroxide (R00357, EC 1.4.3.2). Catalysed by L-amino-acid oxidase: il4i1 (111833916).
D-Aspartate => Oxaloacetate. D-Aspartate + H2O + Oxygen <=> Oxaloacetate + Ammonia + Hydrogen peroxide (R00359, EC 1.4.3.1). Catalysed by D-aspartate oxidase: ddo (111857924).
L-Asparagine => L-Aspartate. L-Asparagine + H2O <=> L-Aspartate + Ammonia (R00485, EC 3.5.1.1). Catalysed by L-asparaginase / beta-aspartyl-peptidase: 111845239, asrgl1 (111858131).
L-Aspartate => N-Acetyl-L-aspartate. Acetyl-CoA + L-Aspartate <=> CoA + N-Acetyl-L-aspartate (R00487, EC 2.3.1.17). Catalysed by aspartate N-acetyltransferase: aspnat (111851005).
N-Acetyl-L-aspartate => L-Aspartate. N-Acetyl-L-aspartate + H2O <=> Acetate + L-Aspartate (R00488, EC 3.5.1.15). Catalysed by aspartoacylase: aspa (111854810).
L-Aspartate <=> L-Asparagine. ATP + L-Aspartate + L-Glutamine + H2O <=> AMP + Diphosphate + L-Asparagine + L-Glutamate (R00578, EC 6.3.5.4). Catalysed by asparagine synthase (glutamine-hydrolysing): asns (111842781).
L-Aspartate => N6-(1,2-Dicarboxyethyl)-AMP. GTP + IMP + L-Aspartate <=> GDP + Orthophosphate + N6-(1,2-Dicarboxyethyl)-AMP (R01135, EC 6.3.4.4). Catalysed by adenylosuccinate synthase: adss2l (111843750), adss2 (111852345), adss1 (111838924).
N6-(1,2-Dicarboxyethyl)-AMP => Fumarate. N6-(1,2-Dicarboxyethyl)-AMP <=> Fumarate + AMP (R01083, EC 4.3.2.2). Catalysed by adenylosuccinate lyase: adsl (111835969).
L-Aspartate => N-Carbamoyl-L-aspartate. Carbamoyl phosphate + L-Aspartate <=> Orthophosphate + N-Carbamoyl-L-aspartate (R01397, EC 2.1.3.2). Catalysed by carbamoyl-phosphate synthase / aspartate carbamoyltransferase / dihydroorotase: cad.
L-Aspartate => N-(L-Arginino)succinate. ATP + L-Citrulline + L-Aspartate <=> AMP + Diphosphate + N-(L-Arginino)succinate (R01954, EC 6.3.4.5). Catalysed by argininosuccinate synthase: ass1 (111843444).
N-(L-Arginino)succinate => Fumarate. N-(L-Arginino)succinate <=> Fumarate + L-Arginine (R01086, EC 4.3.2.1). Catalysed by argininosuccinate lyase: asl (111852949).
N-Acetyl-L-aspartate => N-Acetylaspartylglutamate. ATP + N-Acetyl-L-aspartate + L-Glutamate <=> ADP + Orthophosphate + N-Acetylaspartylglutamate (R10678, EC 6.3.2.41). Catalysed by beta-citrylglutamate/N-acetylaspartylglutamate synthase: rimkla, 111856970.

## Compounds on the reference map, across all species
Ammonia; Pyruvate; L-Glutamate; 2-Oxoglutarate; Oxaloacetate; L-Alanine; Succinate; L-Aspartate; L-Glutamine; Fumarate; L-Asparagine; Citrate; Carbamoyl phosphate; Succinate semialdehyde; 4-Aminobutanoate; D-Glucosamine 6-phosphate; D-Aspartate; N-Carbamoyl-L-aspartate; 2-Oxoglutaramate; N-Acetyl-L-aspartate; 2-Oxosuccinamate; 5-Phosphoribosylamine; N-(L-Arginino)succinate; N6-(1,2-Dicarboxyethyl)-AMP; (S)-1-Pyrroline-5-carboxylate; N-Acetylaspartylglutamate; beta-Citryl-L-glutamate; N-Acetylaspartylglutamylglutamate

Name of this pathway: Alanine, aspartate and glutamate metabolism - Paramormyrops kingsleyae
KEGG pathway pki00250
Class: Metabolism > Amino acid metabolism

## Modules complete in this genome
GABA (gamma-Aminobutyrate) shunt (M00027)

## Related pathways
Glycolysis / Gluconeogenesis; Citrate cycle (TCA cycle); Arginine biosynthesis; Purine metabolism; Pyrimidine metabolism; Glycine, serine and threonine metabolism; Arginine and proline metabolism; Histidine metabolism; beta-Alanine metabolism; D-Amino acid metabolism; Glutathione metabolism; Amino sugar and nucleotide sugar metabolism; Pyruvate metabolism; Glyoxylate and dicarboxylate metabolism; Butanoate metabolism; Nicotinate and nicotinamide metabolism; Pantothenate and CoA biosynthesis; Porphyrin metabolism; Nitrogen metabolism
